# Nicotinate and nicotinamide metabolism - Streptomyces hygroscopicus subsp. jinggangensis TL01
KEGG pathway sho00760
Organism: Streptomyces hygroscopicus subsp. jinggangensis TL01 (Prokaryotes > Bacteria > Actinomycetota > Streptomyces)
The steps and any description are KEGG's general ones. This genome's genes are matched to them by orthology.
Class: Metabolism > Metabolism of cofactors and vitamins

NAD biosynthesis, aspartate => quinolinate => NAD (module M00115, complete in this genome)
(1) L-Aspartate => Iminoaspartate. L-Aspartate + Oxygen <=> Iminoaspartate + Hydrogen peroxide (R00481, EC 1.4.3.16). Catalysed by L-aspartate oxidase: SHJGH_5319.
(2) Iminoaspartate => Quinolinate. Quinolinate + 2 H2O + Orthophosphate <=> Iminoaspartate + Glycerone phosphate (R04292, EC 2.5.1.72). Catalysed by quinolinate synthase: SHJGH_3407.
(3) Quinolinate => Nicotinate D-ribonucleotide. Nicotinate D-ribonucleotide + Diphosphate + CO2 <=> Quinolinate + 5-Phospho-alpha-D-ribose 1-diphosphate (R03348, EC 2.4.2.19). Catalysed by nicotinate-nucleotide pyrophosphorylase (carboxylating): SHJGH_5320.
(4) Nicotinate D-ribonucleotide <=> Deamino-NAD+. ATP + Nicotinate D-ribonucleotide <=> Diphosphate + Deamino-NAD+ (R03005, EC 2.7.7.18). Catalysed by nicotinate-nucleotide adenylyltransferase: SHJGH_3839.
(5) Deamino-NAD+ => NAD+. ATP + Deamino-NAD+ + L-Glutamine + H2O <=> AMP + Diphosphate + NAD+ + L-Glutamate (R00257, EC 6.3.5.1). Catalysed by NAD+ synthase (glutamine-hydrolysing): SHJGH_5184.

Further reactions
- 2,6-Dihydroxypyridine => 2,3,6-Trihydroxypyridine. 2,6-Dihydroxypyridine + Oxygen + NADH + H+ <=> 2,3,6-Trihydroxypyridine + NAD+ + H2O (R04130, EC 1.14.13.10). Catalysed by 2,6-dihydroxypyridine 3-monooxygenase: SHJGH_1516.
- Succinate semialdehyde => Succinate. Succinate semialdehyde + NAD+ + H2O <=> Succinate + NADH + H+ (R00713, EC 1.2.1.16). Catalysed by succinate-semialdehyde dehydrogenase / glutarate-semialdehyde dehydrogenase: SHJGH_2407, SHJGH_5641.
- Succinate semialdehyde => Succinate. Succinate semialdehyde + NADP+ + H2O <=> Succinate + NADPH + H+ (R00714, EC 1.2.1.16, 1.2.1.79). Catalysed by succinate-semialdehyde dehydrogenase / glutarate-semialdehyde dehydrogenase: SHJGH_2407, SHJGH_5641.
- Nicotinate D-ribonucleotide <=> Nicotinate. Nicotinate D-ribonucleotide + Diphosphate + ADP + Orthophosphate <=> Nicotinate + 5-Phospho-alpha-D-ribose 1-diphosphate + ATP + H2O + H+ (R01724, EC 6.3.4.21). Catalysed by nicotinate phosphoribosyltransferase: SHJGH_4157, SHJGH_8539.
- Nicotinate D-ribonucleotide => Nicotinate D-ribonucleoside. Nicotinate D-ribonucleotide + H2O <=> Nicotinate D-ribonucleoside + Orthophosphate (R03346, EC 3.1.3.5). Catalysed by 5'-nucleotidase: SHJGH_4694; 5'-nucleotidase: SHJGH_4100.
- Nicotinate D-ribonucleoside <=> Nicotinate. Nicotinate D-ribonucleoside + Orthophosphate <=> Nicotinate + alpha-D-Ribose 1-phosphate + H+ (R02295, EC 2.4.2.1). Catalysed by purine-nucleoside phosphorylase: SHJGH_5793.
- Deamino-NAD+ => Nicotinate D-ribonucleotide. Deamino-NAD+ + H2O <=> AMP + Nicotinate D-ribonucleotide (R03004, EC 3.6.1.22). Catalysed by NAD+ diphosphatase: SHJGH_6054.
- Nicotinamide => Nicotinate. Nicotinamide + H2O <=> Nicotinate + Ammonia (R01268, EC 3.5.1.19). Catalysed by nicotinamidase/pyrazinamidase: SHJGH_4158.
- NAD+ => Nicotinamide D-ribonucleotide. NAD+ + H2O <=> AMP + Nicotinamide D-ribonucleotide (R00103, EC 3.6.1.22). Catalysed by NAD+ diphosphatase: SHJGH_6054.
- Nicotinamide D-ribonucleotide <=> NAD+. ATP + Nicotinamide D-ribonucleotide <=> Diphosphate + NAD+ (R00137, EC 2.7.7.18). Catalysed by nicotinate-nucleotide adenylyltransferase: SHJGH_3839.
- NAD+ => NADP+. ATP + NAD+ <=> ADP + NADP+ (R00104, EC 2.7.1.23). Catalysed by NAD+ kinase: SHJGH_2098, SHJGH_2996.
- NAD+ => Nicotinamide. NAD+ + Histone N6-acetyl-L-lysine + H2O <=> Nicotinamide + Histone-L-lysine + O-Acetyl-ADP-ribose + H+ (R10633, EC 2.3.1.286). Catalysed by NAD-dependent protein deacetylase/lipoamidase: SHJGH_7181.
- NAD+ => Nicotinamide. NAD+ + Protein N6-acetyl-L-lysine + H2O <=> Nicotinamide + Protein lysine + O-Acetyl-ADP-ribose + H+ (R10634, EC 2.3.1.286). Catalysed by NAD-dependent protein deacetylase/lipoamidase: SHJGH_7181.
- Nicotinamide D-ribonucleotide => Nicotinamide-beta-riboside. Nicotinamide D-ribonucleotide + H2O <=> Nicotinamide-beta-riboside + Orthophosphate (R02323, EC 3.1.3.5). Catalysed by 5'-nucleotidase: SHJGH_4694; 5'-nucleotidase: SHJGH_4100.
- Nicotinamide-beta-riboside <=> Nicotinamide. Nicotinamide-beta-riboside + Orthophosphate <=> Nicotinamide + alpha-D-Ribose 1-phosphate (R02294, EC 2.4.2.1). Catalysed by purine-nucleoside phosphorylase: SHJGH_5793.

Compounds on the reference map, across all species
NAD+; NADP+; Pyruvate; Succinate; L-Aspartate; Glycerone phosphate; Fumarate; Nicotinamide; Propanoate; Succinate semialdehyde; Nicotinate; 4-Aminobutanoate; Nicotinamide D-ribonucleotide; Nicotine; Deamino-NAD+; 2,3-Dimethylmaleate; 6-Hydroxynicotinate; (S)-6-Hydroxynicotine; 2,5-Dihydroxypyridine; Nicotinate D-ribonucleotide; 6-Hydroxypseudooxynicotine; Maleic acid; Maleamate; Methylitaconate; 1-Methylnicotinamide; 2-Methyleneglutarate; (R)-6-Hydroxynicotine; 2,6-Dihydroxypyridine; Nicotinamide-beta-riboside; 2,3,6-Trihydroxypyridine; (2R,3S)-2,3-Dimethylmalate; Quinolinate; 6-Oxo-1,4,5,6-tetrahydronicotinate; Nicotinurate; Iminoaspartate; Nicotinate D-ribonucleoside; N1-Methyl-2-pyridone-5-carboxamide; N1-Methyl-4-pyridone-5-carboxamide; 1-Methylpyrrolinium; 2,6-Dihydroxynicotinate; 2,6-Dihydroxypseudooxynicotine; 4-Methylaminobutyrate; 2,6-Dihydroxy-N-methylmyosmine; Blue pigment; 2-Formylglutarate; (R)-Nicotine; (S)-2-(Hydroxymethyl)glutarate; N-Formylmaleamic acid; 4-Oxo-1-(3-pyridyl)-1-butanone; 3-Succinoylpyridine; 6-Hydroxy-3-succinoylpyridine; Pseudooxynicotine; 3,3'-Bipyridine-2,2',5,5',6,6'-hexol; 5-(N-Methyl-4,5-dihydro-1H-pyrrol-2-yl)pyridin-2-ol; N-Methylmyosmine

Modules complete in this genome
- NAD biosynthesis, aspartate => quinolinate => NAD (M00115)

Related pathways
- Citrate cycle (TCA cycle); Alanine, aspartate and glutamate metabolism; Tryptophan metabolism; Pyruvate metabolism; C5-Branched dibasic acid metabolism
